MapMan bin: Cell division > plastid division > contractile complex > assembly regulator (ARC6)
Species: Lotus japonicus
Database: MapMan bin assignment (MapMan store resource 543)
Identifier: 13.5.1.2
Parent bin: Cell division > plastid division > contractile complex

Genes assigned to this bin (1):
- lotjagi5g1v0010200
